Receptor: calcrl
Organism: Xenopus tropicalis
Protein name: Calcitonin gene-related peptide type 1 receptor

Ligands in cell-cell communication lists:
adm: listed by ConnectomeDB2025; inferred from the human pair; PMID 7592696, 9620797
adm2: listed by ConnectomeDB2025; inferred from the human pair; PMID 14615490
calca: listed by ConnectomeDB2025; inferred from the human pair; PMID 12234182, 14668209, 8626685, 9620797